Metabolic network seed_Opt99287_1 of Salmonella typhimurium (strain LT2 / SGSC1412 / ATCC 700720): one group of reactions.

- 4-methyl-trans-hex-2-enoyl-ACP:NAD+ oxidoreductase (A-specific) (rxn05433): NADH + 4-methyl-trans-hex-2-enoyl-ACP => NAD(+) + 4-methyl-hexanoyl-ACP [cytoplasm]. Genes: peg.1646
- 6-methyl-trans-oct-2-enoyl-ACP:NAD+ oxidoreductase (A-specific) (rxn05434): NADH + 6-methyl-trans-oct-2-enoyl-ACP => NAD(+) + 6-methyl-octanoyl-ACP [cytoplasm]. Genes: peg.1646
- 8-methyl-trans-dec-2-enoyl-ACP:NAD+ oxidoreductase (A-specific) (rxn05435): NADH + 8-methyl-trans-dec-2-enoyl-ACP => NAD(+) + 8-methyl-decanoyl-ACP [cytoplasm]. Genes: peg.1646
- 10-methyl-trans-dodec-2-enoyl-ACP:NAD+ oxidoreductase (A-specific) (rxn05436): NADH + 10-methyl-trans-dodec-2-enoyl-ACP => NAD(+) + 10-methyl-dodecanoyl-ACP [cytoplasm]. Genes: peg.1646
- 12-methyl-trans-tetra-dec-2-enoyl-ACP:NAD+ oxidoreductase (A-specific) (rxn05437): NADH + 12-methyl-trans-tetra-dec-2-enoyl-ACP => NAD(+) + 12-methyl-tetra-decanoyl-ACP [cytoplasm]. Genes: peg.1646
- 14-methyl-trans-hexa-dec-2-enoyl-ACP:NAD+ oxidoreductase (A-specific) (rxn05438): NADH + 14-methyl-trans-hexa-dec-2-enoyl-ACP => NAD(+) + 14-methyl-hexa-decanoyl-ACP [cytoplasm]. Genes: peg.1646
- 5-methyl-trans-hex-2-enoyl-ACP:NAD+ oxidoreductase (A-specific) (rxn05439): NADH + 5-methyl-trans-hex-2-enoyl-ACP => NAD(+) + 5-methyl-hexanoyl-ACP [cytoplasm]. Genes: peg.1646
- 7-methyl-trans-oct-2-enoyl-ACP:NAD+ oxidoreductase (A-specific) (rxn05440): NADH + 7-methyl-trans-oct-2-enoyl-ACP => NAD(+) + 7-methyl-octanoyl-ACP [cytoplasm]. Genes: peg.1646
- 9-methyl-trans-dec-2-enoyl-ACP:NAD+ oxidoreductase (A-specific) (rxn05441): NADH + 9-methyl-trans-dec-2-enoyl-ACP => NAD(+) + 9-methyl-decanoyl-ACP [cytoplasm]. Genes: peg.1646
- 11-methyl-trans-dodec-2-enoyl-ACP:NAD+ oxidoreductase (A-specific) (rxn05442): NADH + 11-methyl-trans-dodec-2-enoyl-ACP => NAD(+) + 11-methyl-dodecanoyl-ACP [cytoplasm]. Genes: peg.1646
- 13-methyl-trans-tetra-dec-2-enoyl-ACP:NAD+ oxidoreductase (A-specific) (rxn05443): NADH + 13-methyl-trans-tetra-dec-2-enoyl-ACP => NAD(+) + 13-methyl-tetra-decanoyl-ACP [cytoplasm]. Genes: peg.1646
- 15-methyl-trans-hexa-dec-2-enoyl-ACP:NAD+ oxidoreductase (A-specific) (rxn05444): NADH + 15-methyl-trans-hexa-dec-2-enoyl-ACP => NAD(+) + 15-methyl-hexa-decanoyl-ACP [cytoplasm]. Genes: peg.1646
- 4-methyl-trans-pent-2-enoyl-ACP:NAD+ oxidoreductase (A-specific) (rxn05445): NADH + 4-methyl-trans-pent-2-enoyl-ACP => NAD(+) + 4-methyl-pentanoyl-ACP [cytoplasm]. Genes: peg.1646
- 6-methyl-trans-hept-2-enoyl-ACP:NAD+ oxidoreductase (A-specific) (rxn05446): NADH + 6-methyl-trans-hept-2-enoyl-ACP => NAD(+) + 6-methyl-heptanoyl-ACP [cytoplasm]. Genes: peg.1646
- 8-methyl-trans-non-2-enoyl-ACP:NAD+ oxidoreductase (A-specific) (rxn05447): NADH + 8-methyl-trans-non-2-enoyl-ACP => NAD(+) + 8-methyl-nonanoyl-ACP [cytoplasm]. Genes: peg.1646
- 10-methyl-trans-undec-2-enoyl-ACP:NAD+ oxidoreductase (A-specific) (rxn05448): NADH + 10-methyl-trans-undec-2-enoyl-ACP => NAD(+) + 10-methyl-undecanoyl-ACP [cytoplasm]. Genes: peg.1646
- 12-methyl-trans-tridec-2-enoyl-ACP:NAD+ oxidoreductase (A-specific) (rxn05449): NADH + 12-methyl-trans-tridec-2-enoyl-ACP => NAD(+) + 12-methyl-tridecanoyl-ACP [cytoplasm]. Genes: peg.1646
- 14-methyl-trans-pentadec-2-enoyl-ACP:NAD+ oxidoreductase (A-specific) (rxn05450): NADH + 14-methyl-trans-pentadec-2-enoyl-ACP => NAD(+) + 14-methyl-pentadecanoyl-ACP [cytoplasm]. Genes: peg.1646
- trans-Octodec-2-enoyl-ACP:NAD+ oxidoreductase (A-specific) (rxn05464): NADH + trans-Octodec-2-enoyl-ACP => NAD(+) + Octodecanoyl-ACP [cytoplasm]. Genes: peg.1646
- Prephenate:NAD+ oxidoreductase(decarboxylating) (rxn01268): NAD(+) + prephenate => NADH + CO2 + 3-(4-hydroxyphenyl)pyruvate [cytoplasm]. Genes: peg.2578
- Prephenate:NADP+ oxidoreductase(decarboxylating) (rxn01269): NADP(+) + prephenate => NADPH + CO2 + 3-(4-hydroxyphenyl)pyruvate [cytoplasm]. Genes: peg.2578
- Butyryl-[acyl-carrier protein]:malonyl-CoA C-acyltransferase(decarboxylating, oxoacyl- and enoyl-reducing) (rxn05322): NADH + trans-but-2-enoyl-[acp] => NAD(+) + Butyryl-ACP [cytoplasm]. Genes: peg.1646
- Dodecanoyl-[acyl-carrier protein]:malonyl-CoA C-acyltransferase(decarboxylating, oxoacyl- and enoyl-reducing) (rxn05324): NADH + trans-Dodec-2-enoyl-[acp] => NAD(+) + Dodecanoyl-ACP [cytoplasm]. Genes: peg.1646
- Hexanoyl-[acyl-carrier protein]:malonyl-CoA C-acyltransferase(decarboxylating, oxoacyl- and enoyl-reducing) (rxn05326): NADH + (2E)-Hexenoyl-[acp] => NAD(+) + Hexanoyl-ACP [cytoplasm]. Genes: peg.1646
- Octanoyl-[acyl-carrier protein]:malonyl-CoA C-acyltransferase(decarboxylating, oxoacyl- and enoyl-reducing) (rxn05325): NADH + (2E)-Octenoyl-[acp] => NAD(+) + Octanoyl-ACP [cytoplasm]. Genes: peg.1646
- Decanoyl-[acyl-carrier protein]:malonyl-CoA C-acyltransferase(decarboxylating, oxoacyl- and enoyl-reducing) (rxn05327): NADH + trans-Dec-2-enoyl-[acp] => NAD(+) + Decanoyl-ACP [cytoplasm]. Genes: peg.1646
- Tetradecanoyl-[acyl-carrier protein]:malonyl-CoA C-acyltransferase(decarboxylating, oxoacyl- and enoyl-reducing) (rxn05323): NADH + (2E)-Tetradecenoyl-[acp] => NAD(+) + myristoyl-[acyl-carrier protein] [cytoplasm]. Genes: peg.1646
- Hexadecanoyl-[acyl-carrier protein]:malonyl-CoA C-acyltransferase(decarboxylating, oxoacyl- and enoyl-reducing) (rxn05328): NADH + trans-Hexadec-2-enoyl-[acp] => NAD(+) + palmitoyl-[acyl-carrier protein] [cytoplasm]. Genes: peg.1646
- trans-2-hexenoyl-CoA  reductase (NAD+) (rxn10010): (2E)-hexenoyl-CoA + NADH + H(+) => hexanoyl-CoA + NAD(+) [cytoplasm]. Genes: peg.299
- UDP-N-acetylmuramate:NADP+ oxidoreductase (rxn02285): NADPH + H(+) + UDP-N-acetyl-3-O-(1-carboxyvinyl)-alpha-D-glucosamine => UDP-N-acetyl-alpha-D-muramate + NADP(+) [cytoplasm]. Genes: peg.3984
- acyl-CoA dehydrogenase (octanoyl-CoA) (rxn10011): (2E)-octenoyl-CoA + NADH + H(+) => octanoyl-CoA + NAD(+) [cytoplasm]. Genes: peg.299
- acyl-CoA dehydrogenase (dodecanoyl-CoA) (rxn10013): (2E)-dodecenoyl-CoA + NADH + H(+) => dodecanoyl-CoA + NAD(+) [cytoplasm]. Genes: peg.299
- acyl-CoA dehydrogenase (tetradecanoyl-CoA) (rxn10014): (2E)-tetradecenoyl-CoA + NADH + H(+) => tetradecanoyl-CoA + NAD(+) [cytoplasm]. Genes: peg.299
- acyl-CoA dehydrogenase (hexadecanoyl-CoA) (rxn05732): (2E)-hexadecenoyl-CoA + NADH + H(+) => hexadecanoyl-CoA + NAD(+) [cytoplasm]. Genes: peg.299
- R05812 (rxn04050): NADP(+) + Co-precorrin-6B <=> NADPH + Cobalt-precorrin 6 + H(+) [cytoplasm]. Genes: peg.1951
- (S)-2-methylbutanoyl-CoA:oxygen 2,3-oxidoreductase (rxn02268): 2 (2S)-2-methylbutanoyl-CoA + O2 => 2 (2E)-2-methylbut-2-enoyl-CoA + 2 H2O [cytoplasm]. Genes: peg.299
- coproporphyrinogen-III:S-adenosyl-L-methionine oxidoreductase(decarboxylating) (rxn04704): 2 5'-deoxyadenosine + 2 CO2 + protoporphyrinogen IX + 2 L-methionine <=> 2 S-adenosyl-L-methionine + coproporphyrinogen III [cytoplasm]. Genes: peg.3857
- 2,3-dihydro-2,3-dihydroxybenzoate:NAD+ oxidoreductase (rxn01094): (2S,3S)-2,3-dihydroxy-2,3-dihydrobenzoate + NAD(+) <=> NADH + H(+) + 2,3-dihydroxybenzoate [cytoplasm]. Genes: peg.578
- Succinate:(acceptor) oxidoreductase (rxn00288): FADH2 + 2 H(+) + fumarate <=> FAD + succinate [cytoplasm]. Genes: (peg.4177 and peg.4178 and peg.4179 and peg.4180) or (peg.705 and peg.706 and peg.707 and peg.708)
- protoporphyrinogen oxidase (anaerobic) (rxn09180): Protoporphyrin + 3 succinate <=> protoporphyrinogen IX + 3 fumarate [cytoplasm]. Genes: peg.3846
- S-Adenosyl-L-methionine:uroporphyrin-III C-methyltransferase (rxn02774): NADH + H(+) + sirohydrochlorin <=> NAD(+) + Precorrin 2 [cytoplasm]. Genes: peg.3357
- precorrin-6Y:NADP+ oxidoreductase (rxn03492): Precorrin 6A + NADPH + 3 H(+) <=> NADP(+) + precorrin-6B [cytoplasm]. Genes: peg.1951
- Butanoyl-CoA:(acceptor) 2,3-oxidoreductase (rxn00868): NADH + (2E)-butenoyl-CoA + H(+) => butanoyl-CoA + NAD(+) [cytoplasm]. Genes: peg.299
- Branched-chain acyl-CoA dehydrogenase (rxn02270): FADH2 + (2E)-2-methylbut-2-enoyl-CoA + 2 H(+) <=> FAD + (2S)-2-methylbutanoyl-CoA [cytoplasm]
- (S)-dihydroorotate:quinone oxidoreductase (rxn08335): ubiquinone-8 + (S)-dihydroorotate => ubiquinol-8 + orotate [cytoplasm]. Genes: peg.1025
- fumarate reductase complex (i.e. FRD, involved in anaerobic respiration, repressed in aerobic respiration) (rxn09272): ubiquinol-8 + fumarate <=> ubiquinone-8 + succinate [cytoplasm]. Genes: (peg.4177 and peg.4178 and peg.4179 and peg.4180) or (peg.4177 and peg.4178 and peg.4179 and peg.4180 and peg.705 and peg.706 and peg.707 and peg.708) or (peg.705 and peg.706 and peg.707 and peg.708)
- dihydroorotic acid (menaquinone-8) (rxn08336): (S)-dihydroorotate + menaquinone-8 => menaquinol-8 + orotate [cytoplasm]. Genes: peg.1025
- fumarate reductase (rxn08527): menaquinol-8 + fumarate <=> menaquinone-8 + succinate [cytoplasm]. Genes: (peg.4177 and peg.4178 and peg.4179 and peg.4180) or (peg.4177 and peg.4178 and peg.4179 and peg.4180 and peg.705 and peg.706 and peg.707 and peg.708) or (peg.705 and peg.706 and peg.707 and peg.708)
- Coproporphyrinogen:oxygen oxidoreductase(decarboxylating) (rxn02303): 2 CO2 + protoporphyrinogen IX + 2 H2O <=> 2 H(+) + O2 + coproporphyrinogen III [cytoplasm]. Genes: peg.2367
- (S)-dihydroorotate:fumarate oxidoreductase (rxn01360): (S)-dihydroorotate + O2 => orotate + H2O2 [cytoplasm]. Genes: peg.1025
- fumarate reductase (rxn08528): 2-demethylmenaquinone-8 + succinate <=> 2-demethylmenaquinol-8 + fumarate [cytoplasm]. Genes: (peg.4177 and peg.4178 and peg.4179 and peg.4180) or (peg.4177 and peg.4178 and peg.4179 and peg.4180 and peg.705 and peg.706 and peg.707 and peg.708) or (peg.705 and peg.706 and peg.707 and peg.708)

Group: Oxidoreductases: acting on the CH-CH group of donors (EC 1.3)
